Pyridoxine 5'-phosphate biosynthesis in Phoenicopterus ruber ruber

Class: Cofactor biosynthesis. Proteins placed by automatic annotation (unreviewed entries).

Sub-pathway: pyridoxine 5'-phosphate from D-erythrose 4-phosphate
Step 3 of 5: phosphoserine transaminase (EC 2.6.1.52). Genes: N337_13706 (A0A091UTH2)
  O-phospho-L-serine + 2-oxoglutarate = 3-phosphooxypyruvate + L-glutamate [RHEA:14329]
